# Quorum sensing - Aurantimicrobium sp. MWH-Uga1
KEGG pathway auw02024
Organism: Aurantimicrobium sp. MWH-Uga1 (Prokaryotes > Bacteria > Actinomycetota > Aurantimicrobium)
Derived from the reference map by orthology, which does not show that the pathway is active here.
Class: Cellular Processes > Cellular community - prokaryotes

Quorum sensing (QS) is a regulatory system that allows bacteria to share information about cell density and adjust gene expression accordingly. All QS bacteria produce and release chemical signal molecules called autoinducers (AIs) that increase in concentration as a function of cell density. The most commonly studied AIs belong to one of the following three categories: acylated homoserine lactones, also referred to as AI-1, used by Gram-negative bacteria; peptide signals, used by Gram-positive bacteria; and AI-2, used by both Gram-negative and Gram-positive bacteria. QS can be divided into at least 4 steps: production of AIs by the bacterial cell; release of AIs, either actively or passively, into the surrounding environment; recognition of AIs by specific receptors; and leading to changes in gene regulation once they exceed a threshold concentration. The processes controlled by QS include virulence, competence, conjugation, antibiotic production, motility, sporulation, and biofilm formation.

[Genes]
- trpE (AURUGA1_00842): Anthranilate synthase component 1 [K01657; EC 4.1.3.27]
- aroH (AURUGA1_00719): Phospho-2-dehydro-3-deoxyheptonate aldolase [K01626; EC 2.5.1.54]
- AURUGA1_00211: hypothetical protein [K01999]
- braC_1 (AURUGA1_00212): Leucine-, isoleucine-, valine-, threonine-, and alanine-binding protein precursor [K01999]
- braC_2 (AURUGA1_00213): Leucine-, isoleucine-, valine-, threonine-, and alanine-binding protein precursor [K01999]
- livH (AURUGA1_00223): High-affinity branched-chain amino acid transport system permease protein LivH [K01997]
- AURUGA1_00224: leucine/isoleucine/valine transporter permease subunit [K01998]
- lptB (AURUGA1_00225): Lipopolysaccharide export system ATP-binding protein LptB [K01995]
- livF (AURUGA1_00226): High-affinity branched-chain amino acid transport ATP-binding protein LivF [K01996]
- AURUGA1_00716: Long-chain-fatty-acid--CoA ligase FadD15 [K01897; EC 6.2.1.3]
- ribD (AURUGA1_01319): Riboflavin biosynthesis protein RibD [K11752; EC 3.5.4.26, 1.1.1.193]
- AURUGA1_00029: hypothetical protein [K09936]
- oppA (AURUGA1_00479): Oligopeptide-binding protein OppA precursor [K15580]
- dppB (AURUGA1_00480): Dipeptide transport system permease protein DppB [K15581]
- gsiD (AURUGA1_00481): Glutathione transport system permease protein GsiD [K15582]
- gsiA (AURUGA1_00482): Glutathione import ATP-binding protein GsiA [K10823, K15583]
- misCA (AURUGA1_01614): Membrane protein insertase MisCA precursor [K03217]
- AURUGA1_01396: preprotein translocase subunit SecE [K03073]
- AURUGA1_00987: preprotein translocase subunit SecG [K03075]
- AURUGA1_00185: preprotein translocase subunit SecY [K03076]
- AURUGA1_00881: preprotein translocase subunit YajC [K03210]
- AURUGA1_01273: preprotein translocase subunit SecA [K03070; EC 7.4.2.8]
- ftsY (AURUGA1_01072): Signal recognition particle receptor FtsY [K03110]
- ffh (AURUGA1_01071): Signal recognition particle protein [K03106; EC 3.6.5.4]

[Compounds on the reference map, across all species]
Oxygen; Orthophosphate; Sulfate; Succinate semialdehyde; 4-Aminobutanoate; L-Noradrenaline; L-Adrenaline; L-Fucose; N-Butyryl-L-homoserine lactone; N-(3-Oxooctanoyl)homoserine lactone; N-Heptanoylhomoserine lactone; N-(3-Hydroxy-7-cis-tetradecenoyl)homoserine lactone; 2-Heptyl-3-hydroxy-quinolone; AI-2; 3',5'-Cyclic diGMP; CAI-1; N-Acyl-L-homoserine lactone; cis-11-Methyl-2-dodecenoic acid; 2-Heptyl-4(1H)-quinolone; N-(4-Coumaroyl)-L-homoserine lactone; (4S)-4-Hydroxy-5-phosphooxypentane-2,3-dione; N-(3-Hydroxybutanoyl)-L-homoserine lactone; N-Hexanoyl-L-homoserine lactone; N-(3-Oxohexanoyl)-L-homoserine lactone; N-Octanoyl-L-homoserine lactone; N-3-Hydroxyoctanoyl-L-homoserine lactone; N-3-Oxo-dodecanoyl-L-homoserine lactone; cis-2-Dodecenoic acid; AIP-1; CSP; CSP; Blp; SHP2; SHP3; cCF10; iCF10; cAD1; iAD1; ComX pheromone; PhrA pentapeptide; PhrC pentapeptide; PhrE pentapeptide; PhrF pentapeptide; PhrG pentapeptide; PhrH pentapeptide; PhrK pentapeptide; NprX peptide; PapR peptide; AIP-2; AIP-3; AIP-4; AgrD peptide; AgrD1 peptide; GBAP; R-THMF
